Heparan sulfate biosynthesis in Camelus ferus

Class: Glycan metabolism. Proteins placed by automatic annotation (unreviewed entries).

Member: [heparan sulfate]-glucosamine N-sulfotransferase (EC 2.8.2.8). Genes: NDST1 (A0A8B8STZ3)
  alpha-D-glucosaminyl-[heparan sulfate](n) + 3'-phosphoadenylyl sulfate = N-sulfo-alpha-D-glucosaminyl-[heparan sulfate](n) + adenosine 3',5'-bisphosphate + 2 H(+) [RHEA:21980]
Member: protein xylosyltransferase (EC 2.4.2.26). Genes: XYLT1 (A0A8B8RG32), XYLT2 (A0A8B8UHC5)
  L-seryl-[protein] + UDP-alpha-D-xylose = 3-O-(beta-D-xylosyl)-L-seryl-[protein] + UDP + H(+) [RHEA:50192]
Other members. Genes: NDST2 (S9XMN6), LOC102522315 (A0A8B6YG49), NDST3 (A0A8B8RM94)
